A KEGG organism pathway
Organism: Virgibacillus necropolis (Prokaryotes > Bacteria > Bacilli > Virgibacillus)
The steps and any description are KEGG's general ones. This genome's genes are matched to them by orthology.

Reactions:
  trans,trans-Farnesyl diphosphate => Presqualene diphosphate. 2 trans,trans-Farnesyl diphosphate <=> Diphosphate + Presqualene diphosphate (R00702, EC 2.5.1.21). Catalysed by farnesyl-diphosphate farnesyltransferase: CFK40_00110.
  Presqualene diphosphate => Squalene. Presqualene diphosphate + NADPH + H+ <=> Diphosphate + Squalene + NADP+ (R02872, EC 2.5.1.21). Catalysed by farnesyl-diphosphate farnesyltransferase: CFK40_00110.

The pathway described above: Steroid biosynthesis - Virgibacillus necropolis
KEGG pathway vne00100
Class: Metabolism > Lipid metabolism
